Organism: Salipiger pallidus. Proteins placed by automatic annotation (unreviewed entries).

Sub-pathway: sn-glycerol 3-phosphate from glycerol
Step 1 of 1: glycerol kinase (EC 2.7.1.30). Genes: glpK (GCM10011415_18600, A0A8J2ZJU6)
  glycerol + ATP = sn-glycerol 3-phosphate + ADP + H(+) [RHEA:21644]

Pathway: glycerol degradation via glycerol kinase pathway (polyol metabolism) in Salipiger pallidus.
